UMP biosynthesis via salvage pathway in Nocardiopsis sinuspersici

Class: Pyrimidine metabolism. Proteins placed by automatic annotation (unreviewed entries).

Sub-pathway: UMP from uracil
Step 1 of 1: uracil phosphoribosyltransferase (EC 2.4.2.9). Genes: upp (NOSIN_22115, A0A1V3C725)
  UMP + diphosphate = 5-phospho-alpha-D-ribose 1-diphosphate + uracil [RHEA:13017]
